Pyridoxal 5'-phosphate biosynthesis in Halopiger aswanensis

Class: Cofactor biosynthesis. Proteins placed by automatic annotation (unreviewed entries).

Member: pyridoxal 5'-phosphate synthase (glutamine hydrolyzing) (EC 4.3.3.6). Genes: pdxS (ATJ93_1354, A0A419WSE6)
  aldehydo-D-ribose 5-phosphate + D-glyceraldehyde 3-phosphate + L-glutamine = pyridoxal 5'-phosphate + L-glutamate + phosphate + 3 H2O + H(+) [RHEA:31507]
Member: pyridoxal 5'-phosphate synthase (glutamine hydrolyzing) (EC 4.3.3.6); glutaminase (EC 3.5.1.2). Genes: pdxT (ATJ93_2820, A0A419WKJ6)
  aldehydo-D-ribose 5-phosphate + D-glyceraldehyde 3-phosphate + L-glutamine = pyridoxal 5'-phosphate + L-glutamate + phosphate + 3 H2O + H(+) [RHEA:31507]
  L-glutamine + H2O = L-glutamate + NH4(+) [RHEA:15889]
